Fatty acid biosynthesis in Rubrivivax albus

Class: Lipid metabolism. Proteins placed by automatic annotation (unreviewed entries).

Member: enoyl-[acyl-carrier-protein] reductase (NADH) (EC 1.3.1.9). Genes: fabI (ENE75_22005, A0A3S3S8R3)
  a 2,3-saturated acyl-[ACP] + NAD(+) = a (2E)-enoyl-[ACP] + NADH + H(+) [RHEA:10240]
Member: beta-ketoacyl-[acyl-carrier-protein] synthase III (EC 2.3.1.180). Genes: fabH (ENE75_20460, A0A437JRE8)
  malonyl-[ACP] + acetyl-CoA + H(+) = 3-oxobutanoyl-[ACP] + CO2 + CoA [RHEA:12080]
Member: 3-hydroxyacyl-[acyl-carrier-protein] dehydratase (EC 4.2.1.59); trans-2-decenoyl-[acyl-carrier-protein] isomerase (EC 5.3.3.14). Genes: fabA (ENE75_14440, A0A437JUT4)
  a (3R)-hydroxyacyl-[ACP] = a (2E)-enoyl-[ACP] + H2O [RHEA:13097]
  (3R)-hydroxydecanoyl-[ACP] = (2E)-decenoyl-[ACP] + H2O [RHEA:41860]
  (2E)-decenoyl-[ACP] = (3Z)-decenoyl-[ACP] [RHEA:23568]
Member: 3-oxoacyl-[acyl-carrier-protein] reductase (EC 1.1.1.100). Genes: fabG (ENE75_20450, A0A3S2U6T2)
  a (3R)-hydroxyacyl-[ACP] + NADP(+) = a 3-oxoacyl-[ACP] + NADPH + H(+) [RHEA:17397]
Member: beta-ketoacyl-[acyl-carrier-protein] synthase I (EC 2.3.1.41); beta-ketoacyl-[acyl-carrier-protein] synthase II (EC 2.3.1.179). Genes: fabF (ENE75_20440, A0A3S2VUY7)
  a fatty acyl-[ACP] + malonyl-[ACP] + H(+) = a 3-oxoacyl-[ACP] + holo-[ACP] + CO2 [RHEA:22836]
  (9Z)-hexadecenoyl-[ACP] + malonyl-[ACP] + H(+) = 3-oxo-(11Z)-octadecenoyl-[ACP] + holo-[ACP] + CO2 [RHEA:55040]
Other members. Genes: acpP (ENE75_20445, A0A3S2TP20), ENE75_06740 (A0A437JWW1)
